Regulon: DCAR_024663 targets
Species: Daucus carota
Database: PlantRegMap
Method: promoter scan with the factor's binding motif, no further support

Genes with the motif in their promoter (423):
DCAR_000337 DCAR_000683 DCAR_000730 DCAR_000977 DCAR_001155 DCAR_001188 DCAR_001280 DCAR_001471 DCAR_001700 DCAR_001836 DCAR_001932 DCAR_002007 DCAR_002098 DCAR_002119 DCAR_002299 DCAR_002409 DCAR_002607 DCAR_002645 DCAR_002712 DCAR_002782 DCAR_002847 DCAR_002932 DCAR_002968 DCAR_002984 DCAR_003015
DCAR_003128 DCAR_003145 DCAR_003196 DCAR_003211 DCAR_003262 DCAR_003307 DCAR_003332 DCAR_003392 DCAR_003461 DCAR_003484 DCAR_003521 DCAR_003572 DCAR_003620 DCAR_003839 DCAR_003851 DCAR_003858 DCAR_003931 DCAR_004102 DCAR_004149 DCAR_004183 DCAR_004210 DCAR_004610 DCAR_004685 DCAR_004720 DCAR_004752
DCAR_004778 DCAR_004906 DCAR_004917 DCAR_005061 DCAR_005075 DCAR_005088 DCAR_005158 DCAR_005195 DCAR_005259 DCAR_005333 DCAR_005405 DCAR_005462 DCAR_005549 DCAR_005603 DCAR_005692 DCAR_005713 DCAR_005748 DCAR_005827 DCAR_005953 DCAR_006206 DCAR_006381 DCAR_006735 DCAR_006753 DCAR_006830 DCAR_006891
DCAR_007000 DCAR_007194 DCAR_007293 DCAR_007300 DCAR_007323 DCAR_007383 DCAR_007416 DCAR_007485 DCAR_007782 DCAR_007939 DCAR_007953 DCAR_007958 DCAR_008060 DCAR_008072 DCAR_008092 DCAR_008173 DCAR_008238 DCAR_008251 DCAR_008404 DCAR_008460 DCAR_008496 DCAR_008590 DCAR_008592 DCAR_008947 DCAR_008966
DCAR_008970 DCAR_008988 DCAR_009068 DCAR_009134 DCAR_009171 DCAR_009207 DCAR_009209 DCAR_009232 DCAR_009254 DCAR_009281 DCAR_009356 DCAR_009458 DCAR_009479 DCAR_009556 DCAR_009557 DCAR_009618 DCAR_009654 DCAR_009837 DCAR_009916 DCAR_010014 DCAR_010057 DCAR_010137 DCAR_010154 DCAR_010188 DCAR_010381
DCAR_010386 DCAR_010759 DCAR_010771 DCAR_010851 DCAR_010964 DCAR_011038 DCAR_011065 DCAR_011176 DCAR_011345 DCAR_011412 DCAR_011594 DCAR_011667 DCAR_011859 DCAR_011878 DCAR_012227 DCAR_012231 DCAR_012281 DCAR_012319 DCAR_012456 DCAR_012487 DCAR_012498 DCAR_012621 DCAR_012632 DCAR_012695 DCAR_012751
DCAR_012815 DCAR_012862 DCAR_013007 DCAR_013071 DCAR_013081 DCAR_013126 DCAR_013153 DCAR_013413 DCAR_013414 DCAR_013509 DCAR_013620 DCAR_013621 DCAR_013699 DCAR_013873 DCAR_014213 DCAR_014240 DCAR_014271 DCAR_014397 DCAR_014469 DCAR_014576 DCAR_014682 DCAR_014687 DCAR_014719 DCAR_014840 DCAR_014893
DCAR_014920 DCAR_014945 DCAR_014971 DCAR_015002 DCAR_015013 DCAR_015016 DCAR_015074 DCAR_015121 DCAR_015213 DCAR_015362 DCAR_015426 DCAR_015459 DCAR_015659 DCAR_015708 DCAR_015711 DCAR_015908 DCAR_015989 DCAR_016013 DCAR_016070 DCAR_016076 DCAR_016119 DCAR_016217 DCAR_016299 DCAR_016894 DCAR_017007
DCAR_017046 DCAR_017135 DCAR_017407 DCAR_017439 DCAR_017484 DCAR_017498 DCAR_017611 DCAR_017614 DCAR_017659 DCAR_017682 DCAR_017732 DCAR_017779 DCAR_017814 DCAR_017820 DCAR_018079 DCAR_018311 DCAR_018398 DCAR_018407 DCAR_018501 DCAR_018631 DCAR_018706 DCAR_018721 DCAR_018760 DCAR_018889 DCAR_018890
DCAR_018891 DCAR_018907 DCAR_018929 DCAR_018949 DCAR_019182 DCAR_019229 DCAR_019305 DCAR_019343 DCAR_019460 DCAR_019483 DCAR_019675 DCAR_019758 DCAR_019808 DCAR_019994 DCAR_020082 DCAR_020124 DCAR_020141 DCAR_020142 DCAR_020185 DCAR_020265 DCAR_020342 DCAR_020354 DCAR_020371 DCAR_020455 DCAR_020769
DCAR_020875 DCAR_021077 DCAR_021078 DCAR_021207 DCAR_021522 DCAR_021598 DCAR_021734 DCAR_021784 DCAR_021964 DCAR_021971 DCAR_022015 DCAR_022054 DCAR_022067 DCAR_022369 DCAR_022440 DCAR_022461 DCAR_022474 DCAR_022493 DCAR_022539 DCAR_022561 DCAR_022616 DCAR_022943 DCAR_022948 DCAR_022987 DCAR_023057
DCAR_023080 DCAR_023160 DCAR_023171 DCAR_023217 DCAR_023296 DCAR_023363 DCAR_023397 DCAR_023442 DCAR_023574 DCAR_023579 DCAR_023601 DCAR_023613 DCAR_023630 DCAR_023631 DCAR_023856 DCAR_023953 DCAR_024036 DCAR_024037 DCAR_024091 DCAR_024293 DCAR_024322 DCAR_024345 DCAR_024410 DCAR_024415 DCAR_024540
DCAR_024607 DCAR_024759 DCAR_024777 DCAR_024880 DCAR_024909 DCAR_024948 DCAR_025147 DCAR_025227 DCAR_025259 DCAR_025305 DCAR_025547 DCAR_025563 DCAR_025587 DCAR_025630 DCAR_025632 DCAR_025638 DCAR_025695 DCAR_025749 DCAR_025906 DCAR_026054 DCAR_026062 DCAR_026068 DCAR_026122 DCAR_026153 DCAR_026190
DCAR_026481 DCAR_026529 DCAR_026760 DCAR_026809 DCAR_026853 DCAR_027100 DCAR_027110 DCAR_027131 DCAR_027250 DCAR_027314 DCAR_027369 DCAR_027378 DCAR_027380 DCAR_027605 DCAR_027611 DCAR_027675 DCAR_027677 DCAR_027805 DCAR_027825 DCAR_027837 DCAR_027870 DCAR_027929 DCAR_027955 DCAR_027965 DCAR_028116
DCAR_028466 DCAR_028488 DCAR_028495 DCAR_028580 DCAR_028581 DCAR_028625 DCAR_028675 DCAR_028696 DCAR_028700 DCAR_028751 DCAR_028753 DCAR_028797 DCAR_028851 DCAR_028918 DCAR_028965 DCAR_029131 DCAR_029149 DCAR_029164 DCAR_029237 DCAR_029285 DCAR_029344 DCAR_029471 DCAR_029522 DCAR_029625 DCAR_029684
DCAR_029700 DCAR_029758 DCAR_029809 DCAR_029917 DCAR_029938 DCAR_030039 DCAR_030041 DCAR_030070 DCAR_030114 DCAR_030196 DCAR_030200 DCAR_030218 DCAR_030303 DCAR_030313 DCAR_030382 DCAR_030467 DCAR_030475 DCAR_030548 DCAR_030842 DCAR_030862 DCAR_030880 DCAR_030882 DCAR_030911 DCAR_030954 DCAR_031072
DCAR_031080 DCAR_031184 DCAR_031379 DCAR_031474 DCAR_031490 DCAR_031500 DCAR_031508 DCAR_031567 DCAR_031666 DCAR_031739 DCAR_031795 DCAR_031802 DCAR_031883 DCAR_031884 DCAR_031907 DCAR_031984 DCAR_032338 DCAR_032352 DCAR_032354 DCAR_032491 DCAR_032513 DCAR_032514 DCAR_032515
